Menaquinone biosynthesis in Desulforamulus aeronauticus DSM 10349

Class: Quinol/quinone metabolism. Proteins placed by automatic annotation (unreviewed entries).

Sub-pathway: menaquinol from 1,4-dihydroxy-2-naphthoate
Step 1 of 2: 1,4-dihydroxy-2-naphthoate polyprenyltransferase (EC 2.5.1.74). Genes: menA (SAMN02745123_01699, A0A1M6S378), menA (SAMN02745123_04043, A0A1M6XJQ3)
  an all-trans-polyprenyl diphosphate + 1,4-dihydroxy-2-naphthoate + H(+) = a 2-demethylmenaquinol + CO2 + diphosphate [RHEA:26478]
Step 2 of 2: demethylmenaquinone methyltransferase (EC 2.1.1.163). Genes: menG (SAMN02745123_00778, A0A1M6PXV5)
  a 2-demethylmenaquinol + S-adenosyl-L-methionine = a menaquinol + S-adenosyl-L-homocysteine + H(+) [RHEA:42640]

Not placed at a step:
Member: o-succinylbenzoate synthase (EC 4.2.1.113). Genes: menC (SAMN02745123_03652, A0A1M6WJ43)
  (1R,6R)-6-hydroxy-2-succinyl-cyclohexa-2,4-diene-1-carboxylate = 2-succinylbenzoate + H2O [RHEA:10196]
Member: chorismate dehydratase (EC 4.2.1.151). Genes: mqnA (SAMN02745123_00777, A0A1M6PXK0)
  chorismate = 3-[(1-carboxyvinyl)-oxy]benzoate + H2O [RHEA:40051]
